Organism: Triticum turgidum
Source: MapMan bin assignment (PLAZA 5.0)

Biosynthesis (2):
TRITD5Av1G137650 TRITD5Bv1G115590

Perception and signal transduction (6):
TRITD3Av1G032230, TRITD3Av1G194800, TRITD3Bv1G039450, TRITD3Bv1G177860, TRITD4Av1G201080, TRITD4Av1G257910

Conjugation and degradation (1):
TRITD2Bv1G195240

Transport (2):
TRITD6Bv1G022340, TRITD6Av1G015760

MapMan bin: Phytohormone action > salicylic acid
Identifier: 11.8
Parent bin: Phytohormone action
Child terms with annotated genes: Phytohormone action > salicylic acid > biosynthesis (2); Phytohormone action > salicylic acid > perception and signal transduction (6); Phytohormone action > salicylic acid > conjugation and degradation (1); Phytohormone action > salicylic acid > transport (2)
